L-homocysteine biosynthesis in Thermomonas brevis

Class: Amino-acid biosynthesis. Proteins placed by automatic annotation (unreviewed entries).

Sub-pathway: L-homocysteine from S-adenosyl-L-homocysteine
Step 1 of 1: adenosylhomocysteinase (EC 3.13.2.1). Genes: ahcY (H9L17_11455, A0A7G9QR33)
  S-adenosyl-L-homocysteine + H2O = L-homocysteine + adenosine [RHEA:21708]
